# Vesicle trafficking > multi-pathway trafficking regulation > clathrin coated vesicle (CCV) machinery > AP-4 vacuole cargo adaptor complex > medium subunit mu (AP4M)

Organism: Oryza sativa Japonica Group
Source: MapMan bin assignment (MapMan store resource 541)

Genes assigned to this bin (1):
- LOC4343931 (AP-4 complex subunit mu)

Identifier: 22.5.1.5.3
Parent bin: Vesicle trafficking > multi-pathway trafficking regulation > clathrin coated vesicle (CCV) machinery > AP-4 vacuole cargo adaptor complex
